Phenylalanine, tyrosine and tryptophan biosynthesis - Desulfohalobium retbaense
KEGG pathway drt00400
Organism: Desulfohalobium retbaense (Prokaryotes > Bacteria > Thermodesulfobacteriota > Desulfohalobium)
Derived from the reference map by orthology, which does not show that the pathway is active here.
Class: Metabolism > Amino acid metabolism

[Tryptophan biosynthesis, chorismate => tryptophan (module M00023, complete in this genome)]
(1) Chorismate => Anthranilate. Chorismate + Ammonia <=> Anthranilate + Pyruvate + H2O (R00985, EC 4.1.3.27). Catalysed by anthranilate synthase component I: Dret_0119; anthranilate synthase component II: Dret_0120. Alternatively: Chorismate + L-Glutamine <=> Anthranilate + Pyruvate + L-Glutamate (R00986, EC 4.1.3.27). Catalysed by anthranilate synthase component I: Dret_0119; anthranilate synthase component II: Dret_0120.
(2) Anthranilate <=> N-(5-Phospho-D-ribosyl)anthranilate. N-(5-Phospho-D-ribosyl)anthranilate + Diphosphate <=> Anthranilate + 5-Phospho-alpha-D-ribose 1-diphosphate (R01073, EC 2.4.2.18). Catalysed by anthranilate phosphoribosyltransferase: Dret_0121.
(3) N-(5-Phospho-D-ribosyl)anthranilate <=> 1-(2-Carboxyphenylamino)-1-deoxy-D-ribulose 5-phosphate (R03509, EC 5.3.1.24). Catalysed by phosphoribosylanthranilate isomerase: Dret_0123, Dret_0255.
(4) 1-(2-Carboxyphenylamino)-1-deoxy-D-ribulose 5-phosphate <=> Indoleglycerol phosphate. 1-(2-Carboxyphenylamino)-1-deoxy-D-ribulose 5-phosphate <=> Indoleglycerol phosphate + CO2 + H2O (R03508, EC 4.1.1.48). Catalysed by indole-3-glycerol phosphate synthase: Dret_0122.
(5) Indoleglycerol phosphate <=> L-Tryptophan. L-Serine + Indoleglycerol phosphate <=> L-Tryptophan + D-Glyceraldehyde 3-phosphate + H2O (R02722, EC 4.2.1.20). Catalysed by tryptophan synthase alpha chain: Dret_0125; tryptophan synthase beta chain: Dret_0798, Dret_0124.

[Shikimate pathway, phosphoenolpyruvate + erythrose-4P => chorismate (module M00022, partly present)]
(1) Phosphoenolpyruvate + D-Erythrose 4-phosphate => 2-Dehydro-3-deoxy-D-arabino-heptonate 7-phosphate. Reaction R01826. No gene is listed for this step.
(2) 2-Dehydro-3-deoxy-D-arabino-heptonate 7-phosphate => 3-Dehydroquinate. Reaction R03083. No gene is listed for this step.
(3) 3-Dehydroquinate <=> 3-Dehydroshikimate. 3-Dehydroquinate <=> 3-Dehydroshikimate + H2O (R03084, EC 4.2.1.10). Catalysed by 3-dehydroquinate dehydratase II: Dret_1300.
(4) 3-Dehydroshikimate <=> Shikimate. Reaction R02413. No gene is listed for this step.
(5) Shikimate => Shikimate 3-phosphate. ATP + Shikimate <=> ADP + Shikimate 3-phosphate (R02412, EC 2.7.1.71). Catalysed by shikimate kinase: Dret_0683, Dret_1388.
(6) Shikimate 3-phosphate <=> 5-O-(1-Carboxyvinyl)-3-phosphoshikimate. Phosphoenolpyruvate + Shikimate 3-phosphate <=> Orthophosphate + 5-O-(1-Carboxyvinyl)-3-phosphoshikimate (R03460, EC 2.5.1.19). Catalysed by 3-phosphoshikimate 1-carboxyvinyltransferase: Dret_0117.
(7) 5-O-(1-Carboxyvinyl)-3-phosphoshikimate => Chorismate. 5-O-(1-Carboxyvinyl)-3-phosphoshikimate <=> Chorismate + Orthophosphate (R01714, EC 4.2.3.5). Catalysed by chorismate synthase: Dret_2171.

[Further reactions]
Chorismate <=> Prephenate (R01715, EC 5.4.99.5). Catalysed by chorismate mutase / prephenate dehydratase: Dret_0116.
Prephenate => Phenylpyruvate. Prephenate <=> Phenylpyruvate + H2O + CO2 (R01373, EC 4.2.1.51). Catalysed by chorismate mutase / prephenate dehydratase: Dret_0116.
Phenylpyruvate <=> L-Phenylalanine. L-Phenylalanine + 2-Oxoglutarate <=> Phenylpyruvate + L-Glutamate (R00694, EC 2.6.1.1, 2.6.1.9). Catalysed by aspartate aminotransferase: Dret_0079; histidinol-phosphate aminotransferase: Dret_2197; aspartate aminotransferase: Dret_2027.
3-(4-Hydroxyphenyl)pyruvate <=> L-Tyrosine. L-Tyrosine + 2-Oxoglutarate <=> 3-(4-Hydroxyphenyl)pyruvate + L-Glutamate (R00734, EC 2.6.1.1, 2.6.1.9). Catalysed by aspartate aminotransferase: Dret_0079; histidinol-phosphate aminotransferase: Dret_2197; aspartate aminotransferase: Dret_2027.
L-Arogenate => L-Phenylalanine. L-Arogenate <=> L-Phenylalanine + H2O + CO2 (R00691, EC 4.2.1.51). Catalysed by chorismate mutase / prephenate dehydratase: Dret_0116.
Indoleglycerol phosphate <=> Indole. Indoleglycerol phosphate <=> Indole + D-Glyceraldehyde 3-phosphate (R02340, EC 4.2.1.20). Catalysed by tryptophan synthase alpha chain: Dret_0125; tryptophan synthase beta chain: Dret_0798, Dret_0124.
Indole => L-Tryptophan. L-Serine + Indole <=> L-Tryptophan + H2O (R00674, EC 4.2.1.20). Catalysed by tryptophan synthase alpha chain: Dret_0125; tryptophan synthase beta chain: Dret_0798, Dret_0124.
6-Deoxy-5-ketofructose 1-phosphate + L-Aspartate 4-semialdehyde => 2-Amino-3,7-dideoxy-D-threo-hept-6-ulosonic acid. L-Aspartate 4-semialdehyde + 6-Deoxy-5-ketofructose 1-phosphate <=> 2-Amino-3,7-dideoxy-D-threo-hept-6-ulosonic acid + Hydroxypyruvaldehyde phosphate (R08568, EC 2.2.1.10). Catalysed by fructose-bisphosphate aldolase / 2-amino-3,7-dideoxy-D-threo-hept-6-ulosonate synthase: Dret_0114.
2-Amino-3,7-dideoxy-D-threo-hept-6-ulosonic acid => 3-Dehydroquinate. 2-Amino-3,7-dideoxy-D-threo-hept-6-ulosonic acid + H2O + NAD+ <=> 3-Dehydroquinate + Ammonia + NADH + H+ (R08569, EC 1.4.1.24). Catalysed by 3-dehydroquinate synthase II: Dret_0115.

[Modules complete in this genome]
Tryptophan biosynthesis, chorismate => tryptophan (M00023)
